Pathway: Lipoic acid metabolism - Corynebacterium hindlerae
KEGG pathway chin00785
Organism: Corynebacterium hindlerae (Prokaryotes > Bacteria > Actinomycetota > Corynebacterium)
The steps and any description are KEGG's general ones. This genome's genes are matched to them by orthology.
Class: Metabolism > Metabolism of cofactors and vitamins

Pyruvate oxidation, pyruvate => acetyl-CoA (module M00307, complete in this genome):
Step 1: Pyruvate + Thiamin diphosphate => 2-(alpha-Hydroxyethyl)thiamine diphosphate. Pyruvate + Thiamin diphosphate <=> 2-(alpha-Hydroxyethyl)thiamine diphosphate + CO2 (R00014, EC 1.2.4.1). Catalysed by pyruvate dehydrogenase E1 component: aceE (J5O04_10165).
Step 2: 2-(alpha-Hydroxyethyl)thiamine diphosphate + Enzyme N6-(lipoyl)lysine <=> [Dihydrolipoyllysine-residue acetyltransferase] S-acetyldihydrolipoyllysine + Thiamin diphosphate (R03270, EC 1.2.4.1). Catalysed by pyruvate dehydrogenase E1 component: aceE.
Step 3: [Dihydrolipoyllysine-residue acetyltransferase] S-acetyldihydrolipoyllysine => Acetyl-CoA + Enzyme N6-(dihydrolipoyl)lysine. Acetyl-CoA + Enzyme N6-(dihydrolipoyl)lysine <=> CoA + [Dihydrolipoyllysine-residue acetyltransferase] S-acetyldihydrolipoyllysine (R02569, EC 2.3.1.12). Catalysed by pyruvate dehydrogenase E2 component (dihydrolipoyllysine-residue acetyltransferase): sucB (J5O04_09960).
- Alternative to steps 1-3: Pyruvate => Acetyl-CoA. Pyruvate + CoA + NAD+ <=> Acetyl-CoA + CO2 + NADH + H+ (R00209, EC 1.2.1.104). Catalysed by pyruvate dehydrogenase E1 component: aceE; dihydrolipoyl dehydrogenase: lpdA (J5O04_02955); pyruvate dehydrogenase E2 component (dihydrolipoyllysine-residue acetyltransferase): sucB.
Step 4: Enzyme N6-(dihydrolipoyl)lysine <=> Enzyme N6-(lipoyl)lysine. Enzyme N6-(dihydrolipoyl)lysine + NAD+ <=> Enzyme N6-(lipoyl)lysine + NADH + H+ (R07618, EC 1.8.1.4). Catalysed by dihydrolipoyl dehydrogenase: lpdA.

Lipoic acid biosynthesis, plants and bacteria, octanoyl-ACP => dihydrolipoyl-E2/H (module M00881, complete in this genome):
Step 1: Octanoyl-[acp] => [Lipoyl-carrier protein E2]-N6-octanoyl-L-lysine. Octanoyl-[acp] + Lipoyl-carrier protein E2 <=> [Lipoyl-carrier protein E2]-N6-octanoyl-L-lysine + Acyl-carrier protein (R12427, EC 2.3.1.181). Catalysed by lipoyl(octanoyl) transferase: lipB (J5O04_10000).
Step 2: [Lipoyl-carrier protein E2]-N6-octanoyl-L-lysine => Enzyme N6-(dihydrolipoyl)lysine. [Lipoyl-carrier protein E2]-N6-octanoyl-L-lysine + [Fe-S] cluster scaffold protein carrying a [4Fe-4S]2+ cluster + 2 S-Adenosyl-L-methionine + 2 Reduced [2Fe-2S] ferredoxin + 8 H+ <=> Enzyme N6-(dihydrolipoyl)lysine + [Fe-S] cluster scaffold protein + 2 Hydrogen sulfide + 4 Fe2+ + 2 L-Methionine + 2 5'-Deoxyadenosine + 2 Oxidized [2Fe-2S] ferredoxin (R12423, EC 2.8.1.8). Catalysed by lipoyl synthase: lipA (J5O04_10005).
Step 3: From the substrate of step 1: Octanoyl-[acp] => [Glycine cleavage system H]-N6-octanoyl-L-lysine. Octanoyl-[acp] + Glycine cleavage system H <=> [Glycine cleavage system H]-N6-octanoyl-L-lysine + Acyl-carrier protein (R12428, EC 2.3.1.181). Catalysed by lipoyl(octanoyl) transferase: lipB.
Step 4: [Glycine cleavage system H]-N6-octanoyl-L-lysine => Dihydrolipoylprotein. [Glycine cleavage system H]-N6-octanoyl-L-lysine + [Fe-S] cluster scaffold protein carrying a [4Fe-4S]2+ cluster + 2 S-Adenosyl-L-methionine + 2 Reduced [2Fe-2S] ferredoxin + 8 H+ <=> Dihydrolipoylprotein + [Fe-S] cluster scaffold protein + 2 Hydrogen sulfide + 4 Fe2+ + 2 L-Methionine + 2 5'-Deoxyadenosine + 2 Oxidized [2Fe-2S] ferredoxin (R12424, EC 2.8.1.8). Catalysed by lipoyl synthase: lipA.

Glycine cleavage system (module M00621, complete in this genome):
Step 1: Glycine + Lipoylprotein <=> [Protein]-S8-aminomethyldihydrolipoyllysine + CO2 (R03425, EC 1.4.4.2). Catalysed by glycine cleavage system P protein (glycine dehydrogenase): gcvP (J5O04_09965).
Step 2: [Protein]-S8-aminomethyldihydrolipoyllysine + Tetrahydrofolate <=> Dihydrolipoylprotein + 5,10-Methylenetetrahydrofolate + Ammonia (R04125, EC 2.1.2.10). Catalysed by glycine cleavage system T protein (aminomethyltransferase): gcvT (J5O04_09970).
Step 3: Dihydrolipoylprotein <=> Lipoylprotein. Dihydrolipoylprotein + NAD+ <=> Lipoylprotein + NADH + H+ (R03815, EC 1.8.1.4). Catalysed by dihydrolipoyl dehydrogenase: lpdA.
Step 4: From the substrate of step 2: Glycine + Tetrahydrofolate => Ammonia + 5,10-Methylenetetrahydrofolate. Glycine + Tetrahydrofolate + NAD+ <=> 5,10-Methylenetetrahydrofolate + Ammonia + CO2 + NADH + H+ (R01221, EC 1.4.1.27). Catalysed by glycine cleavage system P protein (glycine dehydrogenase): gcvP; dihydrolipoyl dehydrogenase: lpdA; glycine cleavage system T protein (aminomethyltransferase): gcvT; glycine cleavage system H protein: gcvH (J5O04_09975).

Further reactions:
- 2-Oxoglutarate + Thiamin diphosphate => 3-Carboxy-1-hydroxypropyl-ThPP. 2-Oxoglutarate + Thiamin diphosphate <=> 3-Carboxy-1-hydroxypropyl-ThPP + CO2 (R00621, EC 1.2.4.2). Catalysed by multifunctional 2-oxoglutarate metabolism enzyme: J5O04_09675.
- 3-Carboxy-1-hydroxypropyl-ThPP + Enzyme N6-(lipoyl)lysine <=> [Dihydrolipoyllysine-residue succinyltransferase] S-succinyldihydrolipoyllysine + Thiamin diphosphate (R03316, EC 1.2.4.2). Catalysed by multifunctional 2-oxoglutarate metabolism enzyme: J5O04_09675.
- [Dihydrolipoyllysine-residue succinyltransferase] S-succinyldihydrolipoyllysine => Succinyl-CoA + Enzyme N6-(dihydrolipoyl)lysine. Succinyl-CoA + Enzyme N6-(dihydrolipoyl)lysine <=> CoA + [Dihydrolipoyllysine-residue succinyltransferase] S-succinyldihydrolipoyllysine (R02570, EC 2.3.1.61). Catalysed by multifunctional 2-oxoglutarate metabolism enzyme: J5O04_09675.

Modules complete in this genome:
- Glycine cleavage system (M00621)
- Pyruvate oxidation, pyruvate => acetyl-CoA (M00307)
- Lipoic acid biosynthesis, plants and bacteria, octanoyl-ACP => dihydrolipoyl-E2/H (M00881)
